# Nucleotide metabolism > purines > salvage pathway

Organism: Miscanthus sinensis
Source: MapMan bin assignment (PLAZA 5.0)

Nucleotide metabolism > purines > salvage pathway > adenine phosphoribosyltransferase (6):
Misin07G403700, Misin08G199200, Misin11G133600, Misin12G140600, Misin14G140000, Misin15G158700

Nucleotide metabolism > purines > salvage pathway > hypoxanthine/guanine phosphoribosyltransferase (2):
Misin16G081900 MisinT545200

Nucleotide metabolism > purines > salvage pathway > adenosine kinase (4):
Misin08G206100, Misin12G150200, Misin11G144900, Misin07G412000

Identifier: 6.1.3
Parent bin: Nucleotide metabolism > purines
Child terms with annotated genes: Nucleotide metabolism > purines > salvage pathway > adenine phosphoribosyltransferase (6); Nucleotide metabolism > purines > salvage pathway > hypoxanthine/guanine phosphoribosyltransferase (2); Nucleotide metabolism > purines > salvage pathway > adenosine kinase (4)
